Organism: Amblyomma americanum. Proteins placed by automatic annotation (unreviewed entries).

Sub-pathway: alpha-D-mannose 1-phosphate from D-fructose 6-phosphate
Step 1 of 2: mannose-6-phosphate isomerase (EC 5.3.1.8). Genes: A0A0C9RR78
  D-mannose 6-phosphate = D-fructose 6-phosphate [RHEA:12356]
Step 2 of 2: phosphomannomutase (EC 5.4.2.8). Genes: A0A0C9S225
  alpha-D-mannose 1-phosphate = D-mannose 6-phosphate [RHEA:11140]

Pathway: GDP-alpha-D-mannose biosynthesis (nucleotide-sugar biosynthesis) in Amblyomma americanum.
